Organism: Rubellimicrobium thermophilum DSM 16684. Proteins placed by automatic annotation (unreviewed entries).

Sub-pathway: pyridoxal 5'-phosphate from pyridoxine 5'-phosphate
Step 1 of 1: pyridoxal 5'-phosphate synthase (EC 1.4.3.5). Genes: pdxH (ruthe_03281, S9QSA6)
  pyridoxine 5'-phosphate + O2 = pyridoxal 5'-phosphate + H2O2 [RHEA:15149]
  pyridoxamine 5'-phosphate + O2 + H2O = pyridoxal 5'-phosphate + H2O2 + NH4(+) [RHEA:15817]

Pathway: pyridoxal 5'-phosphate salvage (cofactor metabolism) in Rubellimicrobium thermophilum DSM 16684.
